Pathway: Nicotinate and nicotinamide metabolism - Tyto alba (Barn owl)
KEGG pathway tala00760
Organism: Tyto alba (Barn owl) (Eukaryotes > Animals > Birds > Strigiformes)
The steps and any description are KEGG's general ones. This genome's genes are matched to them by orthology.
Class: Metabolism > Metabolism of cofactors and vitamins

## NAD biosynthesis, aspartate => quinolinate => NAD (module M00115, partly present)
1. L-Aspartate => Iminoaspartate. L-Aspartate + NAD+ <=> Iminoaspartate + NADH + H+ (R07410, EC 1.4.1.21). Catalysed by aspartate dehydrogenase: ASPDH (122153259). Alternatively: L-Aspartate + NADP+ <=> Iminoaspartate + NADPH + H+ (R07407, EC 1.4.1.21). Catalysed by aspartate dehydrogenase: ASPDH.
2. Iminoaspartate => Quinolinate. Reaction R04292. No gene is listed for this step.
3. Quinolinate => Nicotinate D-ribonucleotide. Reaction R03348. No gene is listed for this step.
4. Nicotinate D-ribonucleotide <=> Deamino-NAD+. ATP + Nicotinate D-ribonucleotide <=> Diphosphate + Deamino-NAD+ (R03005, EC 2.7.7.1, 2.7.7.18). Catalysed by nicotinamide mononucleotide adenylyltransferase: 104357853, NMNAT2 (104364144), NMNAT1 (104367426).
5. Deamino-NAD+ => NAD+. ATP + Deamino-NAD+ + L-Glutamine + H2O <=> AMP + Diphosphate + NAD+ + L-Glutamate (R00257, EC 6.3.5.1). Catalysed by NAD+ synthase (glutamine-hydrolysing): NADSYN1 (104355740).

## Further reactions
Nicotinate D-ribonucleotide <=> Nicotinate. Nicotinate D-ribonucleotide + Diphosphate + ADP + Orthophosphate <=> Nicotinate + 5-Phospho-alpha-D-ribose 1-diphosphate + ATP + H2O + H+ (R01724, EC 6.3.4.21). Catalysed by nicotinate phosphoribosyltransferase: NAPRT (116961640), 116964677.
Nicotinate D-ribonucleotide => Nicotinate D-ribonucleoside. Nicotinate D-ribonucleotide + H2O <=> Nicotinate D-ribonucleoside + Orthophosphate (R03346, EC 3.1.3.5). Catalysed by 5'-nucleotidase: 104357508, 104359556, NT5M (104362705), NT5C2 (104362785), NT5C (104363845), NT5C1A (104368792), 116959026; 5'-nucleotidase: NT5E (104362429).
Nicotinate D-ribonucleoside <=> Nicotinate. Nicotinate D-ribonucleoside + Orthophosphate <=> Nicotinate + alpha-D-Ribose 1-phosphate + H+ (R02295, EC 2.4.2.1). Catalysed by purine-nucleoside phosphorylase: PNP (104359110).
Nicotinate D-ribonucleoside => Nicotinate D-ribonucleotide. Nicotinate D-ribonucleotide + ADP <=> Nicotinate D-ribonucleoside + ATP (R03347, EC 2.7.1.173). Catalysed by nicotinamide/nicotinate riboside kinase: NMRK2 (104355721), 104356297.
Deamino-NAD+ => Nicotinate D-ribonucleotide. Deamino-NAD+ + H2O <=> AMP + Nicotinate D-ribonucleotide (R03004, EC 3.6.1.22, 3.6.1.9). Catalysed by ectonucleotide pyrophosphatase/phosphodiesterase family member 1/3: ENPP3 (104358691), ENPP1 (104363775); NAD+ diphosphatase: NUDT13 (104358985), NUDT12 (104364058).
NAD+ => Nicotinamide. NAD+ + H2O <=> Nicotinamide + ADP-ribose (R00102, EC 3.2.2.6). Catalysed by ADP-ribosyl cyclase 1: CD38 (104357985); ADP-ribosyl cyclase 2: BST1 (104360998); NAD(+) hydrolase SARM1: SARM1 (104364271).
Nicotinamide => 1-Methylnicotinamide. S-Adenosyl-L-methionine + Nicotinamide + H+ <=> S-Adenosyl-L-homocysteine + 1-Methylnicotinamide (R01269, EC 2.1.1.1). Catalysed by nicotinamide N-methyltransferase: NNMT (116964808).
1-Methylnicotinamide => N1-Methyl-4-pyridone-5-carboxamide. 1-Methylnicotinamide + Oxygen + H2O <=> N1-Methyl-4-pyridone-5-carboxamide + Hydrogen peroxide + H+ (R04085, EC 1.2.3.1). Catalysed by aldehyde oxidase: 104368060.
1-Methylnicotinamide => N1-Methyl-2-pyridone-5-carboxamide. 1-Methylnicotinamide + Oxygen + H2O <=> N1-Methyl-2-pyridone-5-carboxamide + Hydrogen peroxide + H+ (R08408, EC 1.2.3.1). Catalysed by aldehyde oxidase: 104368060.
NAD+ => Nicotinamide D-ribonucleotide. NAD+ + H2O <=> AMP + Nicotinamide D-ribonucleotide (R00103, EC 3.6.1.22, 3.6.1.9). Catalysed by ectonucleotide pyrophosphatase/phosphodiesterase family member 1/3: ENPP3, ENPP1; NAD+ diphosphatase: NUDT13, NUDT12.
Nicotinamide D-ribonucleotide <=> NAD+. ATP + Nicotinamide D-ribonucleotide <=> Diphosphate + NAD+ (R00137, EC 2.7.7.1, 2.7.7.18). Catalysed by nicotinamide mononucleotide adenylyltransferase: 104357853, NMNAT2, NMNAT1.
NAD+ => NADP+. ATP + NAD+ <=> ADP + NADP+ (R00104, EC 2.7.1.23). Catalysed by NAD+ kinase: NADK (104355791), NADK2 (104365381).
NADP+ => Nicotinamide. NADP+ + Nicotinate <=> Nicotinamide + Nicotinic acid adenine dinucleotide phosphate (R00119, EC 2.4.99.20). Catalysed by ADP-ribosyl cyclase 1: CD38; ADP-ribosyl cyclase 2: BST1.
NAD+ => Nicotinamide. NAD+ + Histone N6-acetyl-L-lysine + H2O <=> Nicotinamide + Histone-L-lysine + O-Acetyl-ADP-ribose + H+ (R10633, EC 2.3.1.286). Catalysed by NAD-dependent protein deacetylase sirtuin 1: SIRT1 (104358012); NAD-dependent protein deacetylase sirtuin 3: SIRT3 (104365567); NAD-dependent protein deacetylase/lipoamidase sirtuin 4: SIRT4 (104356586); NAD-dependent protein deacetylase sirtuin 5: SIRT5 (104363471); NAD-dependent protein deacetylase sirtuin 6: SIRT6 (104357162); NAD-dependent protein deacetylase sirtuin 7: SIRT7 (104366341).
NAD+ => Nicotinamide. NAD+ + Protein N6-acetyl-L-lysine + H2O <=> Nicotinamide + Protein lysine + O-Acetyl-ADP-ribose + H+ (R10634, EC 2.3.1.286). Catalysed by NAD-dependent protein deacetylase sirtuin 1: SIRT1; NAD-dependent protein deacetylase sirtuin 3: SIRT3; NAD-dependent protein deacetylase/lipoamidase sirtuin 4: SIRT4; NAD-dependent protein deacetylase sirtuin 5: SIRT5; NAD-dependent protein deacetylase sirtuin 6: SIRT6; NAD-dependent protein deacetylase sirtuin 7: SIRT7.
NAD+ <=> NADP+. NADPH + NAD+ + H+ <=> NADP+ + NADH + H+ (R13176, EC 7.1.1.1). Catalysed by proton-translocating NAD(P)+ transhydrogenase: NNT (104357072).
Nicotinamide D-ribonucleotide <=> Nicotinamide. Nicotinamide D-ribonucleotide + Diphosphate <=> Nicotinamide + 5-Phospho-alpha-D-ribose 1-diphosphate (R01271, EC 2.4.2.12). Catalysed by nicotinamide phosphoribosyltransferase: NAMPT (104356019).
Nicotinamide D-ribonucleotide => Nicotinamide-beta-riboside. Nicotinamide D-ribonucleotide + H2O <=> Nicotinamide-beta-riboside + Orthophosphate (R02323, EC 3.1.3.5). Catalysed by 5'-nucleotidase: 104357508, 104359556, NT5M, NT5C2, NT5C, NT5C1A, 116959026; 5'-nucleotidase: NT5E.
Nicotinamide-beta-riboside <=> Nicotinamide. Nicotinamide-beta-riboside + Orthophosphate <=> Nicotinamide + alpha-D-Ribose 1-phosphate (R02294, EC 2.4.2.1). Catalysed by purine-nucleoside phosphorylase: PNP.
Nicotinamide-beta-riboside => Nicotinamide D-ribonucleotide. ATP + Nicotinamide-beta-riboside <=> ADP + Nicotinamide D-ribonucleotide (R02324, EC 2.7.1.22). Catalysed by nicotinamide/nicotinate riboside kinase: NMRK2, 104356297.
